Arginine biosynthesis in Acidibrevibacterium fodinaquatile G45-3

Genome GCF_003352165.1 (Alphaproteobacteria); 10 of 12 orthologous groups present.

- ArgJ, Glutamate N-acetyltransferase (ornithine transacetylase) (COG1364; EC 2.3.1.1;EC 2.3.1.35): DEF76_RS05720 (WP_114911499.1, 411 aa)
  L-glutamate + acetyl-CoA = N-acetyl-L-glutamate + CoA + H(+); N(2)-acetyl-L-ornithine + L-glutamate = N-acetyl-L-glutamate + L-ornithine
- ArgB, N-acetylglutamate kinase (COG0548; EC 2.7.2.8): DEF76_RS05870 (WP_114911526.1, 300 aa)
  N-acetyl-L-glutamate + ATP = N-acetyl-L-glutamyl 5-phosphate + ADP
- ArgC, N-acetyl-gamma-glutamylphosphate reductase (COG0002; EC 1.2.1.38): DEF76_RS09980 (WP_114913801.1, 318 aa)
  N-acetyl-L-glutamate 5-semialdehyde + phosphate + NADP(+) = N-acetyl-L-glutamyl 5-phosphate + NADPH + H(+)
- ArgD, Acetylornithine aminotransferase (COG4992; EC 2.6.1.11;EC 2.6.1.17): DEF76_RS11910 (WP_114912521.1, 396 aa)
  N(2)-acetyl-L-ornithine + 2-oxoglutarate = N-acetyl-L-glutamate 5-semialdehyde + L-glutamate; N-succinyl-(2S,6S)-2,6-diaminopimelate + 2-oxoglutarate = (S)-2-succinylamino-6-oxoheptanedioate + L-glutamate
- ArgE, Acetylornithine deacetylase (COG0624; EC 3.5.1.16): DEF76_RS00775 (WP_114910695.1, 378 aa), DEF76_RS04195 (WP_114911254.1, 467 aa), DEF76_RS11740 (WP_114912492.1, 421 aa), DEF76_RS18125 (WP_114913490.1, 380 aa)
  N(2)-acetyl-L-ornithine + H2O = L-ornithine + acetate
- CarA, Carbamoylphosphate synthase small subunit (COG0505; EC 6.3.5.5): DEF76_RS10940 (WP_114913823.1, 453 aa)
  hydrogencarbonate + L-glutamine + 2 ATP + H2O = carbamoyl phosphate + L-glutamate + 2 ADP + phosphate + 2 H(+)
- CarB, Carbamoylphosphate synthase large subunit (COG0458; EC 6.3.5.5): DEF76_RS10945 (WP_114912359.1, 1080 aa)
  hydrogencarbonate + L-glutamine + 2 ATP + H2O = carbamoyl phosphate + L-glutamate + 2 ADP + phosphate + 2 H(+)
- ArgF, Ornithine carbamoyltransferase (COG0078; EC 2.1.3.3): DEF76_RS11905 (WP_114913853.1, 317 aa)
  carbamoyl phosphate + L-ornithine = L-citrulline + phosphate + H(+)
- ArgG, Argininosuccinate synthase (COG0137; EC 6.3.4.5): DEF76_RS07935 (WP_114913743.1, 409 aa)
  L-citrulline + L-aspartate + ATP = 2-(N(omega)-L-arginino)succinate + AMP + diphosphate + H(+)
- ArgH, Argininosuccinate lyase (COG0165; EC 4.3.2.1): DEF76_RS04240 (WP_114913650.1, 479 aa)
  2-(N(omega)-L-arginino)succinate = fumarate + L-arginine
Not found in this genome: ArgA (COG1246), ArgD (COG0160)
